Sphingolipid metabolism in Darwinula stevensoni

Class: Lipid metabolism. Proteins placed by automatic annotation (unreviewed entries).

Member. Genes: DSTB1V02_LOCUS772 (A0A7R8X579)
  sphinganine + octadecanoyl-CoA = N-(octadecanoyl)-sphinganine + CoA + H(+) [RHEA:36547]
Member. Genes: DSTB1V02_LOCUS3923 (A0A7R8X4R4), DSTB1V02_LOCUS3922 (A0A7R9A1B8), DSTB1V02_LOCUS3920 (A0A7R9A5E7), DSTB1V02_LOCUS10992 (A0A7R9ABW2), DSTB1V02_LOCUS9488 (A0A7R9FNX8)
  UDP-alpha-D-xylose + an N-acylsphing-4-enine = a beta-D-xylosyl-(1<->1')-N-acylsphing-4-enine + UDP + H(+) [RHEA:70243]
  N-(9Z-octadecenoyl)-sphing-4-enine + UDP-alpha-D-xylose = beta-D-xylosyl-(1<->1')-N-(9Z-octadecenoyl)-sphing-4-enine + UDP + H(+) [RHEA:70247]
Other members. Genes: DSTB1V02_LOCUS2589 (A0A7R8X2N4), DSTB1V02_LOCUS2143 (A0A7R8X3S1), DSTB1V02_LOCUS1168 (A0A7R8X588), DSTB1V02_LOCUS3696 (A0A7R8XAV9), DSTB1V02_LOCUS6298 (A0A7R8XB60), DSTB1V02_LOCUS8461 (A0A7R8XE52), DSTB1V02_LOCUS6297 (A0A7R8XFR6), DSTB1V02_LOCUS5487 (A0A7R8XG56), DSTB1V02_LOCUS8460 (A0A7R8XJ56), DSTB1V02_LOCUS6866 (A0A7R9A5G6), DSTB1V02_LOCUS9974 (A0A7R9A9V7), DSTB1V02_LOCUS9975 (A0A7R9AA37), DSTB1V02_LOCUS11071 (A0A7R9ABW7), DSTB1V02_LOCUS11189 (A0A7R9AC13), DSTB1V02_LOCUS11637 (A0A7R9ACX6), DSTB1V02_LOCUS11636 (A0A7R9AD44), DSTB1V02_LOCUS13692 (A0A7R9AH77), DSTB1V02_LOCUS9694 (A0A7R9FP81), DSTB1V02_LOCUS11108 (A0A7R9FQI1)
